# Chloroalkane and chloroalkene degradation - Ammonifex degensii
KEGG pathway adg00625
Organism: Ammonifex degensii (Prokaryotes > Bacteria > Clostridia > Ammonifex)
Projected from a reference pathway through KEGG orthologs, so not all of it need apply to this organism.
Class: Metabolism > Xenobiotics biodegradation and metabolism

[Reactions]
trans-3-Chloro-2-propene-1-ol => trans-3-Chloroallyl aldehyde. trans-3-Chloro-2-propene-1-ol + NAD+ <=> trans-3-Chloroallyl aldehyde + NADH + H+ (R05233, EC 1.1.1.1). Catalysed by alcohol dehydrogenase, propanol-preferring: Adeg_1192.
cis-3-Chloro-2-propene-1-ol => cis-3-Chloroallyl aldehyde. cis-3-Chloro-2-propene-1-ol + NAD+ <=> cis-3-Chloroallyl aldehyde + NADH + H+ (R05234, EC 1.1.1.1). Catalysed by alcohol dehydrogenase, propanol-preferring: Adeg_1192.
